# Cysteine and methionine metabolism - Thalassospira lucentensis
KEGG pathway tlu00270
Organism: Thalassospira lucentensis (Prokaryotes > Bacteria > Alphaproteobacteria > Thalassospira)
Derived from the reference map by orthology, which does not show that the pathway is active here.
Class: Metabolism > Amino acid metabolism

Cysteine and methionine are sulfur-containing amino acids. Cysteine is synthesized from serine through different pathways in different organism groups. In bacteria and plants, cysteine is converted from serine (via acetylserine) by transfer of hydrogen sulfide. In animals, methionine-derived homocysteine is used as sulfur source and its condensation product with serine (cystathionine) is converted to cysteine. Cysteine is metabolized to pyruvate in multiple routes. Methionine is an essential amino acid, which animals cannot synthesize. In bacteria and plants, methionine is synthesized from aspartate. S-Adenosylmethionine (SAM), synthesized from methionine and ATP, is a methyl group donor in many important transfer reactions including DNA methylation for regulation of gene expression. SAM may also be used to regenerate methionine in the methionine salvage pathway.

## Methionine biosynthesis, aspartate => homoserine => methionine (module M00017, complete in this genome)
1) L-Aspartate => 4-Phospho-L-aspartate. ATP + L-Aspartate <=> ADP + 4-Phospho-L-aspartate (R00480, EC 2.7.2.4). Catalysed by aspartate kinase: R1T41_02325, R1T41_18390.
2) 4-Phospho-L-aspartate => L-Aspartate 4-semialdehyde. L-Aspartate 4-semialdehyde + Orthophosphate + NADP+ <=> 4-Phospho-L-aspartate + NADPH + H+ (R02291, EC 1.2.1.11). Catalysed by aspartate-semialdehyde dehydrogenase: R1T41_09235, R1T41_10035.
3) L-Aspartate 4-semialdehyde <=> L-Homoserine. L-Homoserine + NAD+ <=> L-Aspartate 4-semialdehyde + NADH + H+ (R01773, EC 1.1.1.3). Catalysed by homoserine dehydrogenase: R1T41_16505, R1T41_16770. Alternatively: L-Homoserine + NADP+ <=> L-Aspartate 4-semialdehyde + NADPH + H+ (R01775, EC 1.1.1.3). Catalysed by homoserine dehydrogenase: R1T41_16505, R1T41_16770.
4) L-Homoserine <=> O-Succinyl-L-homoserine. Succinyl-CoA + L-Homoserine <=> CoA + O-Succinyl-L-homoserine (R01777, EC 2.3.1.46). Catalysed by homoserine O-acetyltransferase/O-succinyltransferase: R1T41_05315.
5) O-Succinyl-L-homoserine => L-Cystathionine. O-Succinyl-L-homoserine + L-Cysteine <=> L-Cystathionine + Succinate (R03260, EC 2.5.1.48). Catalysed by cystathionine gamma-synthase: R1T41_16640.
6) From the product of step 3: L-Homoserine => O-Phospho-L-homoserine. Reaction R01771. No gene is listed for this step.
7) O-Phospho-L-homoserine => L-Cystathionine. Reaction R13363. No gene is listed for this step.
8) L-Cystathionine => L-Homocysteine. L-Cystathionine + H2O <=> L-Homocysteine + Ammonia + Pyruvate (R01286, EC 4.4.1.13). Catalysed by cysteine-S-conjugate beta-lyase: metC (R1T41_16785).
9) L-Homocysteine => L-Methionine. 5-Methyltetrahydrofolate + L-Homocysteine <=> Tetrahydrofolate + L-Methionine (R00946, EC 2.1.1.13). Catalysed by 5-methyltetrahydrofolate--homocysteine methyltransferase: metH (R1T41_03505). Alternatively: 5-Methyltetrahydropteroyltri-L-glutamate + L-Homocysteine <=> Tetrahydropteroyltri-L-glutamate + L-Methionine (R04405, EC 2.1.1.14). Catalysed by 5-methyltetrahydropteroyltriglutamate--homocysteine methyltransferase: metE (R1T41_12765).

## Methionine degradation (module M00035, partly present)
1) L-Methionine => S-Adenosyl-L-methionine. Orthophosphate + Diphosphate + S-Adenosyl-L-methionine <=> ATP + L-Methionine + H2O (R00177, EC 2.5.1.6). Catalysed by S-adenosylmethionine synthetase: metK (R1T41_08065).
2) S-Adenosyl-L-methionine => S-Adenosyl-L-homocysteine. Reaction R04858. No gene is listed for this step.
3) S-Adenosyl-L-homocysteine => L-Homocysteine. S-Adenosyl-L-homocysteine + H2O <=> Adenosine + L-Homocysteine (R00192, EC 3.13.2.1). Catalysed by adenosylhomocysteinase: R1T41_05165, ahcY (R1T41_08870).
4) L-Serine + L-Homocysteine => L-Cystathionine. Reaction R01290. No gene is listed for this step.

## Further reactions
5'-Methylthioadenosine => 5-Methylthio-D-ribose. 5'-Methylthioadenosine + H2O <=> Adenine + 5-Methylthio-D-ribose (R01401, EC 3.2.2.9). Catalysed by adenosylhomocysteine nucleosidase: R1T41_07150.
5'-Methylthioadenosine => S-Methyl-5-thio-D-ribose 1-phosphate. 5'-Methylthioadenosine + Orthophosphate <=> Adenine + S-Methyl-5-thio-D-ribose 1-phosphate (R01402, EC 2.4.2.28). Catalysed by purine-nucleoside/S-methyl-5'-thioadenosine phosphorylase / adenosine deaminase: pgeF (R1T41_04050).
S-Adenosyl-L-homocysteine => S-Ribosyl-L-homocysteine. S-Adenosyl-L-homocysteine + H2O <=> S-Ribosyl-L-homocysteine + Adenine (R00194, EC 3.2.2.9). Catalysed by adenosylhomocysteine nucleosidase: R1T41_07150.
L-Serine <=> O-Acetyl-L-serine. L-Serine + Acetyl-CoA <=> O-Acetyl-L-serine + CoA (R00586, EC 2.3.1.30). Catalysed by serine O-acetyltransferase: cysE (R1T41_20775).
L-Methionine => Methanethiol. L-Methionine + H2O <=> Methanethiol + Ammonia + 2-Oxobutanoate (R00654, EC 4.4.1.11). Catalysed by methionine-gamma-lyase: R1T41_05725.
Methanethiol => L-Methionine. O-Acetyl-L-homoserine + Methanethiol <=> L-Methionine + Acetate (R00651, EC 2.5.1.49). Catalysed by O-acetylhomoserine (thiol)-lyase: R1T41_18615.
L-Homoserine => O-Acetyl-L-homoserine. Acetyl-CoA + L-Homoserine <=> CoA + O-Acetyl-L-homoserine (R01776, EC 2.3.1.31). Catalysed by homoserine O-acetyltransferase/O-succinyltransferase: R1T41_05315.
O-Acetyl-L-homoserine => L-Homocysteine. O-Acetyl-L-homoserine + Hydrogen sulfide <=> L-Homocysteine + Acetate (R01287, EC 2.5.1.49). Catalysed by O-acetylhomoserine (thiol)-lyase: R1T41_18615.
O-Acetyl-L-homoserine => L-Homocysteine. O-Acetyl-L-homoserine + Thiosulfate + Thioredoxin + H+ <=> L-Homocysteine + Sulfite + Thioredoxin disulfide + Acetate (R02026). Catalysed by cystathionine gamma-synthase: R1T41_16640; O-acetylhomoserine (thiol)-lyase: R1T41_18615.
O-Acetyl-L-homoserine => L-Cystathionine. O-Acetyl-L-homoserine + L-Cysteine <=> L-Cystathionine + Acetate (R03217, EC 2.5.1.48). Catalysed by cystathionine gamma-synthase: R1T41_16640.
O-Succinyl-L-homoserine => 2-Oxobutanoate. O-Succinyl-L-homoserine + H2O <=> 2-Oxobutanoate + Succinate + Ammonia (R00999, EC 2.5.1.48). Catalysed by cystathionine gamma-synthase: R1T41_16640.
2-Oxobutanoate <=> (S)-2-Aminobutanoate. (S)-2-Aminobutanoate + 2-Oxoglutarate <=> 2-Oxobutanoate + L-Glutamate (R10991, EC 2.6.1.42). Catalysed by branched-chain amino acid aminotransferase: R1T41_04130, R1T41_13220.
(S)-2-Aminobutanoate => gamma-L-Glutamyl-L-2-aminobutyrate. ATP + L-Glutamate + (S)-2-Aminobutanoate <=> ADP + Orthophosphate + gamma-L-Glutamyl-L-2-aminobutyrate (R10993, EC 6.3.2.2). Catalysed by glutamate---cysteine ligase: R1T41_11790.
O-Succinyl-L-homoserine => L-Homocysteine. O-Succinyl-L-homoserine + Hydrogen sulfide <=> L-Homocysteine + Succinate (R01288, EC 2.5.1.48, 2.5.1.-). Catalysed by cystathionine gamma-synthase: R1T41_16640; O-succinylhomoserine sulfhydrylase: metZ (R1T41_09285).
L-Cysteine <=> Pyruvate. L-Cysteine + H2O <=> Hydrogen sulfide + Pyruvate + Ammonia (R00782, EC 4.4.1.13, 4.4.1.28). Catalysed by cysteine-S-conjugate beta-lyase: metC; L-cysteine desulfidase: R1T41_21385.
3-Sulfino-L-alanine => 3-Sulfinylpyruvate. 3-Sulfino-L-alanine + 2-Oxoglutarate <=> 3-Sulfinylpyruvate + L-Glutamate (R02619, EC 2.6.1.1). Catalysed by aspartate aminotransferase: R1T41_03950.
Mercaptopyruvate => Pyruvate. Mercaptopyruvate + Thioredoxin <=> Hydrogen sulfide + Pyruvate + Thioredoxin disulfide (R03105, EC 2.8.1.2). Catalysed by thiosulfate/3-mercaptopyruvate sulfurtransferase: R1T41_13670, sseA (R1T41_16810).
L-Cysteine <=> Mercaptopyruvate. L-Cysteine + 2-Oxoglutarate <=> Mercaptopyruvate + Glutamate (R00896, EC 2.6.1.1). Catalysed by aspartate aminotransferase: R1T41_03950.
L-Cysteate <=> 3-Sulfopyruvate. L-Cysteate + 2-Oxoglutarate <=> 3-Sulfopyruvate + L-Glutamate (R02433, EC 2.6.1.1). Catalysed by aspartate aminotransferase: R1T41_03950.
L-Cystine => Thiocysteine. L-Cystine + H2O <=> Pyruvate + Ammonia + Thiocysteine (R02408, EC 4.4.1.13). Catalysed by cysteine-S-conjugate beta-lyase: metC.
L-Serine => Dehydroalanine. L-Serine <=> Dehydroalanine + H2O (R00590, EC 4.3.1.17). Catalysed by L-serine dehydratase: R1T41_10225, R1T41_19665.
O-Phospho-L-serine <=> 3-Phosphonooxypyruvate. O-Phospho-L-serine + 2-Oxoglutarate <=> 3-Phosphonooxypyruvate + L-Glutamate (R04173, EC 2.6.1.52). Catalysed by phosphoserine aminotransferase: R1T41_17070.
3-Phosphonooxypyruvate <=> 3-Phospho-D-glycerate. 3-Phospho-D-glycerate + NAD+ <=> 3-Phosphonooxypyruvate + NADH + H+ (R01513, EC 1.1.1.95). Catalysed by D-3-phosphoglycerate dehydrogenase / 2-oxoglutarate reductase: R1T41_20660, serA (R1T41_20945).
1-Aminocyclopropane-1-carboxylate => 2-Oxobutanoate. 1-Aminocyclopropane-1-carboxylate + H2O <=> 2-Oxobutanoate + Ammonia (R00997, EC 3.5.99.7). Catalysed by 1-aminocyclopropane-1-carboxylate deaminase: R1T41_11990.
L-Methionine S-oxide => L-Methionine. L-Methionine + Thioredoxin disulfide + H2O <=> L-Methionine S-oxide + Thioredoxin (R02025, EC 1.8.4.14). Catalysed by L-methionine (R)-S-oxide reductase: R1T41_18220.
(2R)-3-Sulfolactate <=> 3-Sulfopyruvate. (2R)-3-Sulfolactate + NAD+ <=> 3-Sulfopyruvate + NADH + H+ (R07136, EC 1.1.1.37). Catalysed by malate dehydrogenase: mdh (R1T41_09705).
(2R)-3-Sulfolactate <=> 3-Sulfopyruvate. (2R)-3-Sulfolactate + NADP+ <=> 3-Sulfopyruvate + NADPH + H+ (R07137, EC 1.1.1.338). Catalysed by (2R)-3-sulfolactate dehydrogenase (NADP+): R1T41_09430.

## Other genes on the map
cysK (R1T41_07940): cysteine synthase
R1T41_16905: cysteine synthase

## Modules complete in this genome
Cysteine biosynthesis, serine => cysteine (M00021)
Methionine biosynthesis, aspartate => homoserine => methionine (M00017)
